Nitrogen metabolism in Pyricularia oryzae 70-15

Class: Energy metabolism. Proteins placed by automatic annotation (unreviewed entries).

Member: glutamate synthase (NADH) (EC 1.4.1.14). Genes: MGG_07187 (G4MTM7)
  2 L-glutamate + NAD(+) = L-glutamine + 2-oxoglutarate + NADH + H(+) [RHEA:13753]
